A KEGG organism pathway
Organism: Mycobacterium marinum M (Prokaryotes > Bacteria > Actinomycetota > Mycobacterium)
Derived from the reference map by orthology, which does not show that the pathway is active here.

[Reaction sequence 1]
Step 1: Pimeloyl-[acyl-carrier protein] => 8-Amino-7-oxononanoate. Pimeloyl-[acyl-carrier protein] + L-Alanine <=> 8-Amino-7-oxononanoate + Acyl-carrier protein + CO2 (R10124, EC 2.3.1.47). Catalysed by 8-amino-7-oxononanoate synthase: bioF2_4 (MMAR_0784), bioF1 (MMAR_2384), bioF2 (MMAR_4971).
Step 2: New starting compound: Pimeloyl-CoA => 8-Amino-7-oxononanoate. Pimeloyl-CoA + L-Alanine <=> 8-Amino-7-oxononanoate + CoA + CO2 (R03210, EC 2.3.1.47). Catalysed by 8-amino-7-oxononanoate synthase: bioF2_4, bioF1, bioF2.
Step 3: 8-Amino-7-oxononanoate => 7,8-Diaminononanoate. S-Adenosyl-L-methionine + 8-Amino-7-oxononanoate <=> S-Adenosyl-4-methylthio-2-oxobutanoate + 7,8-Diaminononanoate (R03231, EC 2.6.1.62). Catalysed by adenosylmethionine---8-amino-7-oxononanoate aminotransferase: bioA (MMAR_2383).
Step 4: 7,8-Diaminononanoate => Dethiobiotin. ATP + 7,8-Diaminononanoate + CO2 <=> ADP + Orthophosphate + Dethiobiotin (R03182, EC 6.3.3.3). Catalysed by dethiobiotin synthetase: bioD (MMAR_2385).
Step 5: Dethiobiotin => Biotin. Dethiobiotin + Sulfur donor + 2 S-Adenosyl-L-methionine + 2 e- + 2 H+ <=> Biotin + 2 L-Methionine + 2 5'-Deoxyadenosine (R01078, EC 2.8.1.6). Catalysed by biotin synthase: bioB (MMAR_2387).

[Further reactions]
* 3-Ketoglutaryl-[acp] methyl ester => 3-Hydroxyglutaryl-[acp] methyl ester. 3-Ketoglutaryl-[acp] methyl ester + NADPH + H+ <=> 3-Hydroxyglutaryl-[acp] methyl ester + NADP+ (R10116, EC 1.1.1.100). Catalysed by 3-oxoacyl-[acyl-carrier protein] reductase: MMAR_0306, fabG4 (MMAR_0503), MMAR_1568, MMAR_2633, MMAR_3383, fab (MMAR_4033), MMAR_4756, MMAR_5288.
* 3-Ketopimeloyl-[acp] methyl ester => 3-Hydroxypimeloyl-[acp] methyl ester. 3-Ketopimeloyl-[acp] methyl ester + NADPH + H+ <=> 3-Hydroxypimeloyl-[acp] methyl ester + NADP+ (R10120, EC 1.1.1.100). Catalysed by 3-oxoacyl-[acyl-carrier protein] reductase: MMAR_0306, fabG4, MMAR_1568, MMAR_2633, MMAR_3383, fab, MMAR_4756, MMAR_5288.
* 8-Amino-7-(carboxyamino)nonanoate => Dethiobiotin. 8-Amino-7-(carboxyamino)nonanoate + ATP <=> Dethiobiotin + ADP + Orthophosphate (R12934, EC 6.3.3.3). Catalysed by dethiobiotin synthetase: bioD.
* Biotin => Biotinyl-5'-AMP. ATP + Biotin <=> Diphosphate + Biotinyl-5'-AMP (R01074, EC 6.3.4.15). Catalysed by BirA family transcriptional regulator, biotin operon repressor / biotin---[acetyl-CoA-carboxylase] ligase: birA (MMAR_1257).
* Biotinyl-5'-AMP => Holo-[carboxylase]. Biotinyl-5'-AMP + Apo-[carboxylase] <=> AMP + Holo-[carboxylase] (R05145, EC 6.3.4.15). Catalysed by BirA family transcriptional regulator, biotin operon repressor / biotin---[acetyl-CoA-carboxylase] ligase: birA.

Name of this pathway: Biotin metabolism - Mycobacterium marinum M
KEGG pathway mmi00780
Class: Metabolism > Metabolism of cofactors and vitamins

[Modules complete in this genome]
* Biotin biosynthesis, pimeloyl-ACP/CoA => biotin (M00123)
